Pectin degradation in Paenibacillus lentus

Class: Glycan metabolism. Proteins placed by automatic annotation (unreviewed entries).

Sub-pathway: 2-dehydro-3-deoxy-D-gluconate from pectin
Step 1 of 5: pectinesterase (EC 3.1.1.11). Genes: EIM92_21350 (A0A3S8S1X7)
  [(1->4)-alpha-D-galacturonosyl methyl ester](n) + n H2O = [(1->4)-alpha-D-galacturonosyl](n) + n methanol + n H(+) [RHEA:22380]
Step 4 of 5: 5-dehydro-4-deoxy-D-glucuronate isomerase (EC 5.3.1.17). Genes: kduI (EIM92_12040, A0A3Q8SBD0)
  5-dehydro-4-deoxy-D-glucuronate = 3-deoxy-D-glycero-2,5-hexodiulosonate [RHEA:23896]
